Glycerophospholipid metabolism in Clostridium paraputrificum ERR1022469 (part 1 of 2)
Subsystem of AGORA2 Clostridium paraputrificum ERR1022469, a genome-scale metabolic model of Clostridium paraputrificum ERR1022469, version 2.01. It holds 181 reactions and 52 genes.

reaction | equation | compartment | EC | gene rule | PMID
1,3-propanediol dehydrogenase, reversible | 3-Hydroxypropanal + H+ + NADH <=> Propane-1,3-diol + NAD+ | cytosol | 1.1.1.202 | ERR1022469.contigs.RAST.CDS.4299 or ERR1022469.contigs.RAST.CDS.3620 | -
14-methyl-hexa-decanoyl-ACP[acyl-carrier-protein] transferase | 14-methyl-hexa-decanoyl-ACP + CoA <=> acyl carrier protein + fa12coa,Anteiso-C17:0 CoA Anteisoheptadecanoyl-CoA | cytosol | 2.3.1.180 | ERR1022469.contigs.RAST.CDS.810 or ERR1022469.contigs.RAST.CDS.5742 | -
2-methylbutanoyl-CoA[acyl-carrier-protein] transferase | 2-methylbutanoyl-CoA(4-) + acyl carrier protein <=> 2-methylbutanoyl-ACP,2-methylbutyryl-ACP + CoA | cytosol | 2.3.1.180 | ERR1022469.contigs.RAST.CDS.810 or ERR1022469.contigs.RAST.CDS.5742 | -
12-methyl-tetra-decanoyl-ACP[acyl-carrier-protein] transferase | 12-methyl-tetra-decanoyl-ACP + CoA <=> acyl carrier protein + fa4coa,Anteiso-C15:0 CoA Anteisopentadecanoyl-CoA | cytosol | 2.3.1.180 | ERR1022469.contigs.RAST.CDS.810 or ERR1022469.contigs.RAST.CDS.5742 | -
2-methylpropionyl-CoA[acyl-carrier-protein] transferase | acyl carrier protein + isobutyryl-CoA(4-) <=> 2-methylpropionyl-ACP,isobutyryl-ACP + CoA | cytosol | 2.3.1.180 | ERR1022469.contigs.RAST.CDS.810 or ERR1022469.contigs.RAST.CDS.5742 | -
14-methyl-pentadecanoyl-ACP[acyl-carrier-protein] transferase | 14-methyl-pentadecanoyl-ACP + CoA <=> acyl carrier protein + fa6coa,Iso-C16:0 CoA Isohexadecanoyl-CoA | cytosol | 2.3.1.180 | ERR1022469.contigs.RAST.CDS.810 or ERR1022469.contigs.RAST.CDS.5742 | -
15-methyl-hexa-decanoyl-ACP[acyl-carrier-protein] transferase | 15-methyl-hexa-decanoyl-ACP + CoA <=> acyl carrier protein + fa11coa, Iso-C17:0 CoA Isoheptadecanoyl-CoA | cytosol | 2.3.1.180 | ERR1022469.contigs.RAST.CDS.810 or ERR1022469.contigs.RAST.CDS.5742 | -
13-methyl-tetra-decanoyl-ACP[acyl-carrier-protein] transferase | 13-methyl-tetra-decanoyl-ACP + CoA <=> acyl carrier protein + fa3coa,Iso-C15:0 CoA Isopentadecanoyl-CoA | cytosol | 2.3.1.180 | ERR1022469.contigs.RAST.CDS.5742 or ERR1022469.contigs.RAST.CDS.810 | -
12-methyl-tridecanoyl-ACP[acyl-carrier-protein] transferase | 12-methyl-tridecanoyl-ACP + CoA <=> acyl carrier protein + fa1coa,Iso-C14:0 CoA Isotetradecanoyl-CoA | cytosol | 2.3.1.180 | ERR1022469.contigs.RAST.CDS.810 or ERR1022469.contigs.RAST.CDS.5742 | -
3-methylbutanoyl-CoA[acyl-carrier-protein] transferase | acyl carrier protein + Isovaleryl-CoA <=> 3-methylbutanoyl-ACP,isovaleryl-ACP + CoA | cytosol | 2.3.1.180 | ERR1022469.contigs.RAST.CDS.810 or ERR1022469.contigs.RAST.CDS.5742 | -
hexadecanoyl-ACP[acyl-carrier-protein] transferase | CoA + Palmitoyl-ACP (n-C16:0ACP) <=> acyl carrier protein + Palmitoyl-CoA (n-C16:0CoA) | cytosol | 2.3.1.180 | ERR1022469.contigs.RAST.CDS.5742 or ERR1022469.contigs.RAST.CDS.810 | -
stearyl-ACP[acyl-carrier-protein] transferase | CoA + Octadecanoyl-ACP (n-C18:0ACP) <=> acyl carrier protein + Stearoyl-CoA (n-C18:0CoA) | cytosol | 2.3.1.180 | ERR1022469.contigs.RAST.CDS.810 or ERR1022469.contigs.RAST.CDS.5742 | -
tetradecanoyl-ACP[acyl-carrier-protein] transferase | CoA + Myristoyl-ACP (n-C14:0ACP) <=> acyl carrier protein + Tetradecanoyl-CoA (n-C14:0CoA) | cytosol | 2.3.1.180 | ERR1022469.contigs.RAST.CDS.810 or ERR1022469.contigs.RAST.CDS.5742 | -
myristoyl-1-acylglycerol-3-phosphate O-acyltransferase | 1-tetradecanoyl-sn-glycerol 3-phosphate + Tetradecanoyl-CoA (n-C14:0CoA) => CoA + 1,2-ditetradecanoyl-sn-glycerol 3-phosphate | cytosol | 2.3.1.51 | ERR1022469.contigs.RAST.CDS.4966 or ERR1022469.contigs.RAST.CDS.4603 or ERR1022469.contigs.RAST.CDS.3113 or ERR1022469.contigs.RAST.CDS.6457 or ERR1022469.contigs.RAST.CDS.6619 | -
CDP-diacylglycerol synthetase (n-C14:0) | CTP + H+ + 1,2-ditetradecanoyl-sn-glycerol 3-phosphate => CDP-1,2-ditetradecanoylglycerol + Diphosphate | cytosol | 2.7.7.41 | ERR1022469.contigs.RAST.CDS.7327 or ERR1022469.contigs.RAST.CDS.5633 | -
Phosphatidylglycerol synthase (n-C14:0) | CDP-1,2-ditetradecanoylglycerol + Glycerol 3-phosphate => CMP + H+ + Phosphatidylglycerophosphate (ditetradecanoyl, n-C14:0) | cytosol | 2.7.8.5 | ERR1022469.contigs.RAST.CDS.5605 or ERR1022469.contigs.RAST.CDS.7305 | -
phosphatidylglycerol phosphate phosphatase (n-C14:0) | H2O + Phosphatidylglycerophosphate (ditetradecanoyl, n-C14:0) => Phosphatidylglycerol (ditetradecanoyl, n-C14:0) + phosphate | cytosol | 3.1.3.27 | ERR1022469.contigs.RAST.CDS.6533 or ERR1022469.contigs.RAST.CDS.1660 | -
myristoyl-cardiolipin synthase | 2 Phosphatidylglycerol (ditetradecanoyl, n-C14:0) <=> cardiolipin (tetratetradecanoyl, n-C14:0) + Glycerol | cytosol | 2.7.8.- | ERR1022469.contigs.RAST.CDS.2090 or ERR1022469.contigs.RAST.CDS.1220 or ERR1022469.contigs.RAST.CDS.1480 or ERR1022469.contigs.RAST.CDS.1710 | -
palmitoyl-cardiolipin synthase | 2 Phosphatidylglycerol (dihexadecanoyl, n-C16:0) <=> cardiolipin (tetrahexadecanoyl, n-C16:0) + Glycerol | cytosol | 2.7.8.- | ERR1022469.contigs.RAST.CDS.1480 or ERR1022469.contigs.RAST.CDS.1220 or ERR1022469.contigs.RAST.CDS.1710 or ERR1022469.contigs.RAST.CDS.2090 | -
stearoyl-cardiolipin synthase | 2 Phosphatidylglycerol (dioctadecanoyl, n-C18:0) <=> cardiolipin (tetraoctadecanoyl, n-C18:0) + Glycerol | cytosol | 2.7.8.- | ERR1022469.contigs.RAST.CDS.2090 or ERR1022469.contigs.RAST.CDS.1220 or ERR1022469.contigs.RAST.CDS.1480 or ERR1022469.contigs.RAST.CDS.1710 | -
anteisopentadecanoyl-cardiolipin synthase | 2 Phosphatidylglycerol (12-methyl-tetradecanoyl, anteiso-C15) <=> cardiolipin (12-methyl-tetradecanoyl, anteiso-C15) + Glycerol | cytosol | 2.7.8.- | ERR1022469.contigs.RAST.CDS.2090 or ERR1022469.contigs.RAST.CDS.1710 or ERR1022469.contigs.RAST.CDS.1220 or ERR1022469.contigs.RAST.CDS.1480 | -
anteisoheptadecanoyl-cardiolipin synthase | 2 Phosphatidylglycerol (14-methyl-hexadecanoyl, anteiso-C17) <=> cardiolipin (14-methyl-hexadecanoyl, anteiso-C17) + Glycerol | cytosol | 2.7.8.- | ERR1022469.contigs.RAST.CDS.1220 or ERR1022469.contigs.RAST.CDS.1480 or ERR1022469.contigs.RAST.CDS.1710 or ERR1022469.contigs.RAST.CDS.2090 | -
isotetradecanoyl-cardiolipin synthase | 2 Phosphatidylglycerol (12-methyltridecanoyl, iso-C14) <=> cardiolipin (12-methyl-tridecanoyl, iso-C14) + Glycerol | cytosol | 2.7.8.- | ERR1022469.contigs.RAST.CDS.1710 or ERR1022469.contigs.RAST.CDS.1480 or ERR1022469.contigs.RAST.CDS.1220 or ERR1022469.contigs.RAST.CDS.2090 | -
isopentadecanoyl-cardiolipin synthase | 2 Phosphatidylglycerol (13-methyltetradecanoyl, iso-C15) <=> cardiolipin (13-methyl-tetradecanoyl, iso-C15) + Glycerol | cytosol | 2.7.8.- | ERR1022469.contigs.RAST.CDS.2090 or ERR1022469.contigs.RAST.CDS.1220 or ERR1022469.contigs.RAST.CDS.1480 or ERR1022469.contigs.RAST.CDS.1710 | -
isohexadecanoyl-cardiolipin synthase | 2 Phosphatidylglycerol (14-methylpentadecanoyl, iso-C16) <=> cardiolipin (14-methyl-pentadecanoyl, iso-C16) + Glycerol | cytosol | 2.7.8.- | ERR1022469.contigs.RAST.CDS.1480 or ERR1022469.contigs.RAST.CDS.1220 or ERR1022469.contigs.RAST.CDS.1710 or ERR1022469.contigs.RAST.CDS.2090 | -
isoheptadecanoyl-cardiolipin synthase | 2 Phosphatidylglycerol (15-methyl-hexadecanoyl, iso-C17) <=> cardiolipin (15-methyl-hexadecanoyl, iso-C17) + Glycerol | cytosol | 2.7.8.- | ERR1022469.contigs.RAST.CDS.2090 or ERR1022469.contigs.RAST.CDS.1480 or ERR1022469.contigs.RAST.CDS.1220 or ERR1022469.contigs.RAST.CDS.1710 | -
Glycerol dehydrogenase | Glycerol + NAD+ => glycerone + H+ + NADH | cytosol | 1.1.1.6 | ERR1022469.contigs.RAST.CDS.5057 or ERR1022469.contigs.RAST.CDS.3612 or ERR1022469.contigs.RAST.CDS.2928 or ERR1022469.contigs.RAST.CDS.4284 or ERR1022469.contigs.RAST.CDS.4215 | -
Glycerol Kinase | ATP + Glycerol => ADP + Glycerol 3-phosphate + H+ | cytosol | 2.7.1.30 | ERR1022469.contigs.RAST.CDS.7298 or ERR1022469.contigs.RAST.CDS.562 or ERR1022469.contigs.RAST.CDS.2389 | -
glycerol-3-phosphate acyltransferase (C12:0) | Dodecanoyl-ACP (n-C12:0ACP) + Glycerol 3-phosphate => 1-acyl-sn-glycerol 3-phosphate(2-) + acyl carrier protein | cytosol | 2.3.1.15 | (ERR1022469.contigs.RAST.CDS.5658 or ERR1022469.contigs.RAST.CDS.7352) and ERR1022469.contigs.RAST.CDS.4881 | -
1-tetradecanoyl-sn-glycerol 3-phosphate O-acyltransferase (n-C12:0) | 1-acyl-sn-glycerol 3-phosphate(2-) + Dodecanoyl-ACP (n-C12:0ACP) => acyl carrier protein + 1,2-didodecanoyl-sn-glycerol 3-phosphate | cytosol | 2.3.1.51 | ERR1022469.contigs.RAST.CDS.6457 or ERR1022469.contigs.RAST.CDS.6619 or ERR1022469.contigs.RAST.CDS.4966 or ERR1022469.contigs.RAST.CDS.4603 or ERR1022469.contigs.RAST.CDS.3113 | -
CDP-diacylglycerol synthetase (n-C12:0) | CTP + H+ + 1,2-didodecanoyl-sn-glycerol 3-phosphate => CDP-1,2-didodecanoylglycerol + Diphosphate | cytosol | 2.7.7.41 | ERR1022469.contigs.RAST.CDS.7327 or ERR1022469.contigs.RAST.CDS.5633 | -
Phosphatidylglycerol synthase (n-C12:0) | CDP-1,2-didodecanoylglycerol + Glycerol 3-phosphate => CMP + H+ + Phosphatidylglycerophosphate (didodecanoyl, n-C12:0) | cytosol | 2.7.8.5 | ERR1022469.contigs.RAST.CDS.7305 or ERR1022469.contigs.RAST.CDS.5605 | -
phosphatidylglycerol phosphate phosphatase (n-C14:0) | H2O + Phosphatidylglycerophosphate (didodecanoyl, n-C12:0) => Phosphatidylglycerol (didodecanoyl, n-C12:0) + phosphate | cytosol | 3.1.3.27 | ERR1022469.contigs.RAST.CDS.6533 or ERR1022469.contigs.RAST.CDS.1660 | -
Phosphatidylserine syntase (n-C12:0) | CDP-1,2-didodecanoylglycerol + L-serine => CMP + H+ + phosphatidylserine (didodecanoyl, n-C12:0) | cytosol | 2.7.8.8 | ERR1022469.contigs.RAST.CDS.6467 or ERR1022469.contigs.RAST.CDS.3122 or ERR1022469.contigs.RAST.CDS.2568 | -
Phosphatidylserine decarboxylase (n-C12:0) | H+ + phosphatidylserine (didodecanoyl, n-C12:0) => CO2 + phosphatidylethanolamine (didodecanoyl, n-C12:0) | cytosol | 4.1.1.65 | ERR1022469.contigs.RAST.CDS.3011 or ERR1022469.contigs.RAST.CDS.3330 | -
Lysophospholipase L1 (2-acylglycerophosphotidate, n-C12:0) | 1-acyl-sn-glycerol 3-phosphate(2-) + H2O => laurate + Glycerol 3-phosphate + H+ | cytosol | 3.1.1.5 | ERR1022469.contigs.RAST.CDS.720 or (ERR1022469.contigs.RAST.CDS.3898 or ERR1022469.contigs.RAST.CDS.4033) | -
glycerol-3-phosphate acyltransferase (C14:0) | Glycerol 3-phosphate + Myristoyl-ACP (n-C14:0ACP) => 1-tetradecanoyl-sn-glycerol 3-phosphate + acyl carrier protein | cytosol | 2.3.1.15 | ERR1022469.contigs.RAST.CDS.4881 and (ERR1022469.contigs.RAST.CDS.7352 or ERR1022469.contigs.RAST.CDS.5658) | -
1-tetradecanoyl-sn-glycerol 3-phosphate O-acyltransferase (n-C14:0) | 1-tetradecanoyl-sn-glycerol 3-phosphate + Myristoyl-ACP (n-C14:0ACP) => acyl carrier protein + 1,2-ditetradecanoyl-sn-glycerol 3-phosphate | cytosol | 2.3.1.51 | ERR1022469.contigs.RAST.CDS.4603 or ERR1022469.contigs.RAST.CDS.4966 or ERR1022469.contigs.RAST.CDS.3113 or ERR1022469.contigs.RAST.CDS.6457 or ERR1022469.contigs.RAST.CDS.6619 | -
Lysophospholipase L1 (2-acylglycerophosphotidate, n-C14:0) | 1-tetradecanoyl-sn-glycerol 3-phosphate + H2O => Glycerol 3-phosphate + H+ + tetradecanoate (n-C14:0) | cytosol | 3.1.1.5 | ERR1022469.contigs.RAST.CDS.720 or (ERR1022469.contigs.RAST.CDS.4033 or ERR1022469.contigs.RAST.CDS.3898) | -
glycerol-3-phosphate acyltransferase (C14:1) | Glycerol 3-phosphate + cis-tetradec-7-enoyl-[acyl-carrier protein] (n-C14:1) => 1-tetradec-7-enoyl-sn-glycerol 3-phosphate + acyl carrier protein | cytosol | 2.3.1.15 | (ERR1022469.contigs.RAST.CDS.7352 or ERR1022469.contigs.RAST.CDS.5658) and ERR1022469.contigs.RAST.CDS.4881 | -
1-tetradec-7-enoyl-sn-glycerol 3-phosphate O-acyltransferase (n-C14:1) | 1-tetradec-7-enoyl-sn-glycerol 3-phosphate + cis-tetradec-7-enoyl-[acyl-carrier protein] (n-C14:1) => acyl carrier protein + 1,2-ditetradec-7-enoyl-sn-glycerol 3-phosphate | cytosol | 2.3.1.51 | ERR1022469.contigs.RAST.CDS.6619 or ERR1022469.contigs.RAST.CDS.6457 or ERR1022469.contigs.RAST.CDS.3113 or ERR1022469.contigs.RAST.CDS.4603 or ERR1022469.contigs.RAST.CDS.4966 | -
CDP-diacylglycerol synthetase (n-C14:1) | CTP + H+ + 1,2-ditetradec-7-enoyl-sn-glycerol 3-phosphate => CDP-1,2-ditetradec-7-enoylglycerol + Diphosphate | cytosol | 2.7.7.41 | ERR1022469.contigs.RAST.CDS.7327 or ERR1022469.contigs.RAST.CDS.5633 | -
Phosphatidylglycerol synthase (n-C14:1) | CDP-1,2-ditetradec-7-enoylglycerol + Glycerol 3-phosphate => CMP + H+ + Phosphatidylglycerophosphate (ditetradec-7-enoyl, n-C14:1) | cytosol | 2.7.8.5 | ERR1022469.contigs.RAST.CDS.7305 or ERR1022469.contigs.RAST.CDS.5605 | -
phosphatidylglycerol phosphate phosphatase (n-C14:1) | H2O + Phosphatidylglycerophosphate (ditetradec-7-enoyl, n-C14:1) => Phosphatidylglycerol (ditetradec-7-enoyl, n-C14:1) + phosphate | cytosol | 3.1.3.27 | ERR1022469.contigs.RAST.CDS.6533 or ERR1022469.contigs.RAST.CDS.1660 | -
Phosphatidylserine syntase (n-C14:1) | CDP-1,2-ditetradec-7-enoylglycerol + L-serine => CMP + H+ + phosphatidylserine (ditetradec-7-enoyl, n-C14:1) | cytosol | 2.7.8.8 | ERR1022469.contigs.RAST.CDS.2568 or ERR1022469.contigs.RAST.CDS.3122 or ERR1022469.contigs.RAST.CDS.6467 | -
Phosphatidylserine decarboxylase (n-C14:1) | H+ + phosphatidylserine (ditetradec-7-enoyl, n-C14:1) => CO2 + phosphatidylethanolamine (ditetradec-7-enoyl, n-C14:1) | cytosol | 4.1.1.65 | ERR1022469.contigs.RAST.CDS.3011 or ERR1022469.contigs.RAST.CDS.3330 | -
Lysophospholipase L1 (2-acylglycerophosphotidate, n-C14:1) | 1-tetradec-7-enoyl-sn-glycerol 3-phosphate + H2O => Glycerol 3-phosphate + H+ + tetradecenoate (n-C14:1) | cytosol | 3.1.1.5 | ERR1022469.contigs.RAST.CDS.720 or (ERR1022469.contigs.RAST.CDS.3898 or ERR1022469.contigs.RAST.CDS.4033) | -
glycerol-3-phosphate acyltransferase (C16:0) | Glycerol 3-phosphate + Palmitoyl-ACP (n-C16:0ACP) => 1-hexadecanoyl-sn-glycerol 3-phosphate + acyl carrier protein | cytosol | 2.3.1.15 | ERR1022469.contigs.RAST.CDS.4881 and (ERR1022469.contigs.RAST.CDS.7352 or ERR1022469.contigs.RAST.CDS.5658) | -
palmitoyl-1-acylglycerol-3-phosphate O-acyltransferase | 1-hexadecanoyl-sn-glycerol 3-phosphate + Palmitoyl-CoA (n-C16:0CoA) => CoA + 1,2-dihexadecanoyl-sn-glycerol 3-phosphate | cytosol | 2.3.1.51 | ERR1022469.contigs.RAST.CDS.3113 or ERR1022469.contigs.RAST.CDS.4966 or ERR1022469.contigs.RAST.CDS.4603 or ERR1022469.contigs.RAST.CDS.6619 or ERR1022469.contigs.RAST.CDS.6457 | -
CDP-diacylglycerol synthetase (n-C16:0) | CTP + H+ + 1,2-dihexadecanoyl-sn-glycerol 3-phosphate => CDP-1,2-dihexadecanoylglycerol + Diphosphate | cytosol | 2.7.7.41 | ERR1022469.contigs.RAST.CDS.5633 or ERR1022469.contigs.RAST.CDS.7327 | -
Phosphatidylglycerol synthase (n-C16:0) | CDP-1,2-dihexadecanoylglycerol + Glycerol 3-phosphate => CMP + H+ + Phosphatidylglycerophosphate (dihexadecanoyl, n-C16:0) | cytosol | 2.7.8.5 | ERR1022469.contigs.RAST.CDS.5605 or ERR1022469.contigs.RAST.CDS.7305 | -
phosphatidylglycerol phosphate phosphatase (n-C16:0) | H2O + Phosphatidylglycerophosphate (dihexadecanoyl, n-C16:0) => Phosphatidylglycerol (dihexadecanoyl, n-C16:0) + phosphate | cytosol | 3.1.3.27 | ERR1022469.contigs.RAST.CDS.6533 or ERR1022469.contigs.RAST.CDS.1660 | -
Phosphatidylserine syntase (n-C16:0) | CDP-1,2-dihexadecanoylglycerol + L-serine => CMP + H+ + phosphatidylserine (dihexadecanoyl, n-C16:0) | cytosol | 2.7.8.8 | ERR1022469.contigs.RAST.CDS.6467 or ERR1022469.contigs.RAST.CDS.3122 or ERR1022469.contigs.RAST.CDS.2568 | -
Phosphatidylserine decarboxylase (n-C16:0) | H+ + phosphatidylserine (dihexadecanoyl, n-C16:0) => CO2 + phosphatidylethanolamine (dihexadecanoyl, n-C16:0) | cytosol | 4.1.1.65 | ERR1022469.contigs.RAST.CDS.3330 or ERR1022469.contigs.RAST.CDS.3011 | -
1-hexadecanoyl-sn-glycerol 3-phosphate O-acyltransferase (n-C16:0) | 1-hexadecanoyl-sn-glycerol 3-phosphate + Palmitoyl-ACP (n-C16:0ACP) => acyl carrier protein + 1,2-dihexadecanoyl-sn-glycerol 3-phosphate | cytosol | 2.3.1.51 | ERR1022469.contigs.RAST.CDS.3113 or ERR1022469.contigs.RAST.CDS.4966 or ERR1022469.contigs.RAST.CDS.4603 or ERR1022469.contigs.RAST.CDS.6619 or ERR1022469.contigs.RAST.CDS.6457 | -
Lysophospholipase L1 (2-acylglycerophosphotidate, n-C16:0) | 1-hexadecanoyl-sn-glycerol 3-phosphate + H2O => Glycerol 3-phosphate + H+ + Hexadecanoate (n-C16:0) | cytosol | 3.1.1.5 | ERR1022469.contigs.RAST.CDS.720 or (ERR1022469.contigs.RAST.CDS.4033 or ERR1022469.contigs.RAST.CDS.3898) | -
glycerol-3-phosphate acyltransferase (C16:1) | Glycerol 3-phosphate + cis-hexadec-9-enoyl-[acyl-carrier protein] (n-C16:1) => 1-hexadec-9-enoyl-sn-glycerol 3-phosphate + acyl carrier protein | cytosol | 2.3.1.15 | (ERR1022469.contigs.RAST.CDS.7352 or ERR1022469.contigs.RAST.CDS.5658) and ERR1022469.contigs.RAST.CDS.4881 | -
1-hexadec-7-enoyl-sn-glycerol 3-phosphate O-acyltransferase (n-C16:1) | 1-hexadec-9-enoyl-sn-glycerol 3-phosphate + cis-hexadec-9-enoyl-[acyl-carrier protein] (n-C16:1) => acyl carrier protein + 1,2-dihexadec-9-enoyl-sn-glycerol 3-phosphate | cytosol | 2.3.1.51 | ERR1022469.contigs.RAST.CDS.6457 or ERR1022469.contigs.RAST.CDS.6619 or ERR1022469.contigs.RAST.CDS.4603 or ERR1022469.contigs.RAST.CDS.4966 or ERR1022469.contigs.RAST.CDS.3113 | -
CDP-diacylglycerol synthetase (n-C16:1) | CTP + H+ + 1,2-dihexadec-9-enoyl-sn-glycerol 3-phosphate => CDP-1,2-dihexadec-9-enoylglycerol + Diphosphate | cytosol | 2.7.7.41 | ERR1022469.contigs.RAST.CDS.7327 or ERR1022469.contigs.RAST.CDS.5633 | -
Phosphatidylglycerol synthase (n-C16:1) | CDP-1,2-dihexadec-9-enoylglycerol + Glycerol 3-phosphate => CMP + H+ + Phosphatidylglycerophosphate (dihexadec-9-enoyl, n-C16:1) | cytosol | 2.7.8.5 | ERR1022469.contigs.RAST.CDS.5605 or ERR1022469.contigs.RAST.CDS.7305 | -
phosphatidylglycerol phosphate phosphatase (n-C16:1) | H2O + Phosphatidylglycerophosphate (dihexadec-9-enoyl, n-C16:1) => Phosphatidylglycerol (dihexadec-9-enoyl, n-C16:1) + phosphate | cytosol | 3.1.3.27 | ERR1022469.contigs.RAST.CDS.6533 or ERR1022469.contigs.RAST.CDS.1660 | -
Phosphatidylserine syntase (n-C16:1) | CDP-1,2-dihexadec-9-enoylglycerol + L-serine => CMP + H+ + phosphatidylserine (dihexadec-9-enoyl, n-C16:1) | cytosol | 2.7.8.8 | ERR1022469.contigs.RAST.CDS.6467 or ERR1022469.contigs.RAST.CDS.3122 or ERR1022469.contigs.RAST.CDS.2568 | -
Phosphatidylserine decarboxylase (n-C16:1) | H+ + phosphatidylserine (dihexadec-9-enoyl, n-C16:1) => CO2 + phosphatidylethanolamine (dihexadec-9enoyl, n-C16:1) | cytosol | 4.1.1.65 | ERR1022469.contigs.RAST.CDS.3011 or ERR1022469.contigs.RAST.CDS.3330 | -
Lysophospholipase L1 (2-acylglycerophosphotidate, n-C16:1) | 1-hexadec-9-enoyl-sn-glycerol 3-phosphate + H2O => Glycerol 3-phosphate + H+ + Hexadecenoate (n-C16:1) | cytosol | 3.1.1.5 | ERR1022469.contigs.RAST.CDS.720 or (ERR1022469.contigs.RAST.CDS.4033 or ERR1022469.contigs.RAST.CDS.3898) | -
glycerol-3-phosphate acyltransferase (C18:0) | Glycerol 3-phosphate + Octadecanoyl-ACP (n-C18:0ACP) => 1-octadecanoyl-sn-glycerol 3-phosphate + acyl carrier protein | cytosol | 2.3.1.15 | (ERR1022469.contigs.RAST.CDS.5658 or ERR1022469.contigs.RAST.CDS.7352) and ERR1022469.contigs.RAST.CDS.4881 | -
stearoyl-1-acylglycerol-3-phosphate O-acyltransferase | 1-octadecanoyl-sn-glycerol 3-phosphate + Stearoyl-CoA (n-C18:0CoA) => CoA + 1,2-dioctadecanoyl-sn-glycerol 3-phosphate | cytosol | 2.3.1.51 | ERR1022469.contigs.RAST.CDS.3113 or ERR1022469.contigs.RAST.CDS.4603 or ERR1022469.contigs.RAST.CDS.4966 or ERR1022469.contigs.RAST.CDS.6619 or ERR1022469.contigs.RAST.CDS.6457 | -
CDP-diacylglycerol synthetase (n-C18:0) | CTP + H+ + 1,2-dioctadecanoyl-sn-glycerol 3-phosphate => CDP-1,2-dioctadecanoylglycerol + Diphosphate | cytosol | 2.7.7.41 | ERR1022469.contigs.RAST.CDS.5633 or ERR1022469.contigs.RAST.CDS.7327 | -
Phosphatidylglycerol synthase (n-C18:0) | CDP-1,2-dioctadecanoylglycerol + Glycerol 3-phosphate => CMP + H+ + Phosphatidylglycerophosphate (dioctadecanoyl, n-C18:0) | cytosol | 2.7.8.5 | ERR1022469.contigs.RAST.CDS.7305 or ERR1022469.contigs.RAST.CDS.5605 | -
phosphatidylglycerol phosphate phosphatase (n-C18:0) | H2O + Phosphatidylglycerophosphate (dioctadecanoyl, n-C18:0) => Phosphatidylglycerol (dioctadecanoyl, n-C18:0) + phosphate | cytosol | 3.1.3.27 | ERR1022469.contigs.RAST.CDS.1660 or ERR1022469.contigs.RAST.CDS.6533 | -
Phosphatidylserine syntase (n-C18:0) | CDP-1,2-dioctadecanoylglycerol + L-serine => CMP + H+ + phosphatidylserine (dioctadecanoyl, n-C18:0) | cytosol | 2.7.8.8 | ERR1022469.contigs.RAST.CDS.2568 or ERR1022469.contigs.RAST.CDS.3122 or ERR1022469.contigs.RAST.CDS.6467 | -
Phosphatidylserine decarboxylase (n-C18:0) | H+ + phosphatidylserine (dioctadecanoyl, n-C18:0) => CO2 + phosphatidylethanolamine (dioctadecanoyl, n-C18:0) | cytosol | 4.1.1.65 | ERR1022469.contigs.RAST.CDS.3011 or ERR1022469.contigs.RAST.CDS.3330 | -
1-octadecanoyl-sn-glycerol 3-phosphate O-acyltransferase (n-C18:0) | 1-octadecanoyl-sn-glycerol 3-phosphate + Octadecanoyl-ACP (n-C18:0ACP) => acyl carrier protein + 1,2-dioctadecanoyl-sn-glycerol 3-phosphate | cytosol | 2.3.1.51 | ERR1022469.contigs.RAST.CDS.6457 or ERR1022469.contigs.RAST.CDS.6619 or ERR1022469.contigs.RAST.CDS.4966 or ERR1022469.contigs.RAST.CDS.4603 or ERR1022469.contigs.RAST.CDS.3113 | -
Lysophospholipase L1 (2-acylglycerophosphotidate, n-C18:0) | 1-octadecanoyl-sn-glycerol 3-phosphate + H2O => Glycerol 3-phosphate + H+ + octadecanoate (n-C18:0) | cytosol | 3.1.1.5 | ERR1022469.contigs.RAST.CDS.720 or (ERR1022469.contigs.RAST.CDS.4033 or ERR1022469.contigs.RAST.CDS.3898) | -
glycerol-3-phosphate acyltransferase (C18:1) | Glycerol 3-phosphate + cis-octadec-11-enoyl-[acyl-carrier protein] (n-C18:1) => 1-octadec-11-enoyl-sn-glycerol 3-phosphate + acyl carrier protein | cytosol | 2.3.1.15 | (ERR1022469.contigs.RAST.CDS.7352 or ERR1022469.contigs.RAST.CDS.5658) and ERR1022469.contigs.RAST.CDS.4881 | -
1-octadec-7-enoyl-sn-glycerol 3-phosphate O-acyltransferase (n-C18:1) | 1-octadec-11-enoyl-sn-glycerol 3-phosphate + cis-octadec-11-enoyl-[acyl-carrier protein] (n-C18:1) => acyl carrier protein + 1,2-dioctadec-11-enoyl-sn-glycerol 3-phosphate | cytosol | 2.3.1.51 | ERR1022469.contigs.RAST.CDS.4603 or ERR1022469.contigs.RAST.CDS.4966 or ERR1022469.contigs.RAST.CDS.3113 or ERR1022469.contigs.RAST.CDS.6457 or ERR1022469.contigs.RAST.CDS.6619 | -
CDP-diacylglycerol synthetase (n-C18:1) | CTP + H+ + 1,2-dioctadec-11-enoyl-sn-glycerol 3-phosphate => CDP-1,2-dioctadec-11-enoylglycerol + Diphosphate | cytosol | 2.7.7.41 | ERR1022469.contigs.RAST.CDS.5633 or ERR1022469.contigs.RAST.CDS.7327 | -
Phosphatidylglycerol synthase (n-C18:1) | CDP-1,2-dioctadec-11-enoylglycerol + Glycerol 3-phosphate => CMP + H+ + Phosphatidylglycerophosphate (dioctadec-11-enoyl, n-C18:1) | cytosol | 2.7.8.5 | ERR1022469.contigs.RAST.CDS.7305 or ERR1022469.contigs.RAST.CDS.5605 | -
phosphatidylglycerol phosphate phosphatase (n-C18:1) | H2O + Phosphatidylglycerophosphate (dioctadec-11-enoyl, n-C18:1) => Phosphatidylglycerol (dioctadec-11-enoyl, n-C18:1) + phosphate | cytosol | 3.1.3.27 | ERR1022469.contigs.RAST.CDS.1660 or ERR1022469.contigs.RAST.CDS.6533 | -
Phosphatidylserine syntase (n-C18:1) | CDP-1,2-dioctadec-11-enoylglycerol + L-serine => CMP + H+ + phosphatidylserine (dioctadec-11-enoyl, n-C18:1) | cytosol | 2.7.8.8 | ERR1022469.contigs.RAST.CDS.2568 or ERR1022469.contigs.RAST.CDS.3122 or ERR1022469.contigs.RAST.CDS.6467 | -
Phosphatidylserine decarboxylase (n-C18:1) | H+ + phosphatidylserine (dioctadec-11-enoyl, n-C18:1) => CO2 + phosphatidylethanolamine (dioctadec-11-enoyl, n-C18:1) | cytosol | 4.1.1.65 | ERR1022469.contigs.RAST.CDS.3330 or ERR1022469.contigs.RAST.CDS.3011 | -
Lysophospholipase L1 (2-acylglycerophosphotidate, n-C18:1) | 1-octadec-11-enoyl-sn-glycerol 3-phosphate + H2O => Glycerol 3-phosphate + H+ + octadecenoate (n-C18:1) | cytosol | 3.1.1.5 | ERR1022469.contigs.RAST.CDS.720 or (ERR1022469.contigs.RAST.CDS.4033 or ERR1022469.contigs.RAST.CDS.3898) | -
anteisopentadecanoyl-glycerol-3-phosphate O-acyltransferase | fa4coa,Anteiso-C15:0 CoA Anteisopentadecanoyl-CoA + Glycerol 3-phosphate + H+ => 1-anteisopentadecanoyl-sn-glycerol 3-phosphate (12-methyl-tetradecanoyl, anteiso-C15) + CoA | cytosol | 2.3.1.15 | ERR1022469.contigs.RAST.CDS.4881 and (ERR1022469.contigs.RAST.CDS.7352 or ERR1022469.contigs.RAST.CDS.5658) | -
anteisopentadecanoyl-1-acylglycerol-3-phosphate O-acyltransferase | 1-anteisopentadecanoyl-sn-glycerol 3-phosphate (12-methyl-tetradecanoyl, anteiso-C15) + fa4coa,Anteiso-C15:0 CoA Anteisopentadecanoyl-CoA => CoA + H+ + 1,2-dianteisopentadecanoyl-sn-glycerol 3-phosphate (12-methyl-tetradecanoyl, anteiso-C15) | cytosol | 2.3.1.51 | ERR1022469.contigs.RAST.CDS.3113 or ERR1022469.contigs.RAST.CDS.4966 or ERR1022469.contigs.RAST.CDS.4603 or ERR1022469.contigs.RAST.CDS.6619 or ERR1022469.contigs.RAST.CDS.6457 | -
anteisopentadecanoyl-phosphatidate cytidylyltransferase | CTP + H+ + 1,2-dianteisopentadecanoyl-sn-glycerol 3-phosphate (12-methyl-tetradecanoyl, anteiso-C15) => CDP-1,2-dianteisopentadecanoylglycerol (12-methyl-tetradecanoyl, anteiso-C15) + Diphosphate | cytosol | 2.7.7.41 | ERR1022469.contigs.RAST.CDS.5633 or ERR1022469.contigs.RAST.CDS.7327 | -
anteisopentadecanoyl-CDPdiacylglycerolsn-glycerol-3-phosphate 3-phosphatidyltransferase | CDP-1,2-dianteisopentadecanoylglycerol (12-methyl-tetradecanoyl, anteiso-C15) + Glycerol 3-phosphate => CMP + H+ + Phosphatidylglycerophosphate (12-methyl-tetradecanoyl, anteiso-C15) | cytosol | 2.7.8.5 | ERR1022469.contigs.RAST.CDS.7305 or ERR1022469.contigs.RAST.CDS.5605 | -
anteisopentadecanoyl-Phosphatidylglycerophosphate phosphohydrolase | H2O + Phosphatidylglycerophosphate (12-methyl-tetradecanoyl, anteiso-C15) => Phosphatidylglycerol (12-methyl-tetradecanoyl, anteiso-C15) + phosphate | cytosol | 3.1.3.27 | ERR1022469.contigs.RAST.CDS.6533 or ERR1022469.contigs.RAST.CDS.1660 | -
anteisopentadecanoyl-CDPdiacylglycerol-serine O-phosphatidyltransferase | CDP-1,2-dianteisopentadecanoylglycerol (12-methyl-tetradecanoyl, anteiso-C15) + L-serine => CMP + H+ + Phosphatidylserine (12-methyl-tetradecanoyl, anteiso-C15) | cytosol | 2.7.8.8 | ERR1022469.contigs.RAST.CDS.6467 or ERR1022469.contigs.RAST.CDS.3122 or ERR1022469.contigs.RAST.CDS.2568 | -
anteisopentadecanoyl-phosphatidylserine decarboxylase | H+ + Phosphatidylserine (12-methyl-tetradecanoyl, anteiso-C15) => CO2 + Phosphatidylethanolamine (12-methyl-tetradecanoyl, anteiso-C15) | cytosol | 4.1.1.65 | ERR1022469.contigs.RAST.CDS.3330 or ERR1022469.contigs.RAST.CDS.3011 | -
anteisoheptadecanoyl-glycerol-3-phosphate O-acyltransferase | fa12coa,Anteiso-C17:0 CoA Anteisoheptadecanoyl-CoA + Glycerol 3-phosphate => 1-anteisoheptadecanoyl-sn-glycerol 3-phosphate (14-methyl-hexadecanoyl, anteiso-C17) + CoA | cytosol | 2.3.1.15 | ERR1022469.contigs.RAST.CDS.4881 and (ERR1022469.contigs.RAST.CDS.5658 or ERR1022469.contigs.RAST.CDS.7352) | -
anteisoheptadecanoyl-1-acylglycerol-3-phosphate O-acyltransferase | 1-anteisoheptadecanoyl-sn-glycerol 3-phosphate (14-methyl-hexadecanoyl, anteiso-C17) + fa12coa,Anteiso-C17:0 CoA Anteisoheptadecanoyl-CoA => CoA + 1,2-dianteisoheptadecanoyl-sn-glycerol 3-phosphate (14-methyl-hexadecanoyl, anteiso-C17) | cytosol | 2.3.1.51 | ERR1022469.contigs.RAST.CDS.6619 or ERR1022469.contigs.RAST.CDS.6457 or ERR1022469.contigs.RAST.CDS.3113 or ERR1022469.contigs.RAST.CDS.4966 or ERR1022469.contigs.RAST.CDS.4603 | -
anteisoheptadecanoyl-phosphatidate cytidylyltransferase | CTP + H+ + 1,2-dianteisoheptadecanoyl-sn-glycerol 3-phosphate (14-methyl-hexadecanoyl, anteiso-C17) => CDP-1,2-dianteisoheptadecanoylglycerol (14-methyl-hexadecanoyl, anteiso-C17) + Diphosphate | cytosol | 2.7.7.41 | ERR1022469.contigs.RAST.CDS.7327 or ERR1022469.contigs.RAST.CDS.5633 | -
anteisoheptadecanoyl-CDPdiacylglycerolsn-glycerol-3-phosphate 3-phosphatidyltransferase | CDP-1,2-dianteisoheptadecanoylglycerol (14-methyl-hexadecanoyl, anteiso-C17) + Glycerol 3-phosphate => CMP + H+ + Phosphatidylglycerophosphate (14-methyl-hexadecanoyl, anteiso-C17) | cytosol | 2.7.8.5 | ERR1022469.contigs.RAST.CDS.5605 or ERR1022469.contigs.RAST.CDS.7305 | -